DNA replication Initiation

Organism: Corchorus olitorius
Source: Plant Reactome R-COL-9675824; GO: DNA replication initiation (GO:0006270)

Inferred computationally, by protein orthology, from the curated rice pathway; names of forms and residue numbers follow that pathway's proteins.

Parent pathway: Synthesis of DNA

Steps (the source gives no order):

1. MCM2-7 mediated fork unwinding
Inputs: Replication Fork
Outputs: Unwound Replication Fork
Compartment: nucleoplasm
Catalysed by: MCM2-7, helicase activity
Where:
  MCM2-7 = complex of 4 A0A1R3HTE9, A0A1R3FVX4, A0A1R3HYZ7
Follows, from another pathway: Loading of MCM2-7 (in Assembly of pre-replication complex)
Leads on, in another pathway, to: Leading strand synthesis; Lagging strand synthesis

2. Synthesis of 20 nucelotide primer at origin
Inputs: RNA primer:origin duplex:DNA polymerase alpha:primase complex + dATP + dCTP + dGTP + dTTP
Outputs: RNA primer:origin duplex:DNA primer
Compartment: nucleoplasm
Catalysed by: DNA polymerase alpha:primase, DNA-directed DNA polymerase activity (EC 2.7.7.7)
Where:
  RNA primer:origin duplex:DNA polymerase alpha:primase complex = complex of RNA primer, origin of replication, DNA polymerase alpha:primase
  DNA polymerase alpha:primase = complex of A0A1R3K4F7, Ghost homologue of POLA2, Ghost homologue of POLA3, Ghost homologue of POLA4
  RNA primer:origin duplex:DNA primer = complex of DNA primer, RNA primer:origin duplex:DNA polymerase alpha:primase complex
Leads on, in another pathway, to: Binding of RFC (in Leading strand synthesis)

Participating genes (4): A0A1R3FVX4, A0A1R3HTE9, A0A1R3HYZ7, A0A1R3K4F7